Organism: Oryza barthii

Inferred computationally, by protein orthology, from the curated rice pathway; names of forms and residue numbers follow that pathway's proteins.

Steps (the source gives no order):

Reaction 1: Formation of L-Gln from L-Glu in cytosol
Reaction: NH3 + ATP + L-Glu => ADP + L-Gln + Pi
Compartment: cytosol
Enzyme or catalyst: glutamate-ammonia ligase, glutamine synthetase activity (EC 6.3.1.2)
Where:
  L-Glu = L-glutamate(1-)
  L-Gln = L-glutamine zwitterion
  glutamate-ammonia ligase = any of OBART03G08910, OBART03G31760, OBART02G31620
Leads on, in another pathway, to: L-glutamine+2-oxaloglutarate+ 2 reduced ferredoxins->2 L-glutamate+2 oxidized ferredoxins; glutamate synthesis (NADH dependent) plastidic

Reaction 2: Formation of L-Gln from L-Glu in plastid
Reaction: ATP + L-Glu + NH3 => ADP + L-Gln + Pi
Compartment: plastid stroma
Enzyme or catalyst: OBART04G28170, glutamine synthetase activity (EC 6.3.1.2)
Leads on, in another pathway, to: Conversion of L-Gln to L-Glu catalyzed by NADH-GOGAT; Conversion of L-Gln to L-Glu catalyzed by Fd-GOGAT

Participating genes (4): OBART02G31620, OBART03G08910, OBART03G31760, OBART04G28170

Pathway: Glutamine biosynthesis I
Plant Reactome R-OBA-1119293; GO: L-glutamine biosynthetic process (GO:1901704)

Parent pathway: Amino acid biosynthesis